Organism: Digitaria exilis
Source: MapMan bin assignment (PLAZA 5.0)

Genes assigned to this bin (4):
Dexi6A01G0009090, Dexi2A01G0022890, Dexi6B01G0018750, Dexi6A01G0019740

MapMan bin: External stimuli response > pathogen > pattern-triggered immunity (PTI) network > fungal elicitor response > CERK1-LYK5 chitin receptor complex > component CERK1
Identifier: 26.9.1.2.1.2
Parent bin: External stimuli response > pathogen > pattern-triggered immunity (PTI) network > fungal elicitor response > CERK1-LYK5 chitin receptor complex
